# RNA processing > RNA surveillance > exosome complex > associated co-factor activities > SUPERKILLER (SKI) regulation complex > RNA helicase component SKI2

Organism: Beta vulgaris
Source: MapMan bin assignment (PLAZA 5.0)

Genes assigned to this bin (1):
- EL10Ac7g16109

Identifier: 16.4.1.2.6.1
Parent bin: RNA processing > RNA surveillance > exosome complex > associated co-factor activities > SUPERKILLER (SKI) regulation complex
